A KEGG organism pathway
Organism: Streptomyces viridifaciens (Prokaryotes > Bacteria > Actinomycetota > Streptomyces)
Projected from a reference pathway through KEGG orthologs, so not all of it need apply to this organism.

## Reactions
* Acetyl-CoA => Malonyl-CoA. ATP + Acetyl-CoA + HCO3- <=> ADP + Orthophosphate + Malonyl-CoA (R00742, EC 6.4.1.2). Catalysed by acetyl-CoA/propionyl-CoA/long-chain acyl-CoA carboxylase, biotin carboxylase, biotin carboxyl carrier protein: CP971_20405.
* Malonyl-CoA + Acyl-carrier protein => Malonyl-[acyl-carrier protein]. Malonyl-CoA + Acyl-carrier protein <=> CoA + Malonyl-[acyl-carrier protein] (R01626, EC 2.3.1.39). Catalysed by [acyl-carrier-protein] S-malonyltransferase: CP971_23215, CP971_29270.
* Long-chain trans-2-enoyl-[acyl-carrier protein] => Long-chain acyl-[acyl-carrier protein]. Long-chain acyl-[acyl-carrier protein] + NAD+ <=> Long-chain trans-2-enoyl-[acyl-carrier protein] + NADH + H+ (R13261, EC 1.3.1.118). Catalysed by meromycolic acid enoyl-[acyl-carrier protein] reductase: fabI (CP971_08720).
* Very-long-chain trans-2-enoyl-[acyl-carrier protein] => Very-long-chain acyl-[acyl-carrier protein]. Very-long-chain acyl-[acyl-carrier protein] + NAD+ <=> Very-long-chain trans-2-enoyl-[acyl-carrier protein] + NADH + H+ (R13265, EC 1.3.1.118). Catalysed by meromycolic acid enoyl-[acyl-carrier protein] reductase: fabI.
* Ultra-long-chain mono-unsaturated trans-2-enoyl-[acyl-carrier protein] => Ultra-long-chain mono-unsaturated acyl-[acyl-carrier protein]. Ultra-long-chain mono-unsaturated acyl-[acyl-carrier protein] + NAD+ <=> Ultra-long-chain mono-unsaturated trans-2-enoyl-[acyl-carrier protein] + NADH + H+ (R13269, EC 1.3.1.118). Catalysed by meromycolic acid enoyl-[acyl-carrier protein] reductase: fabI.
* Ultra-long-chain di-unsaturated trans-2-enoyl-[acyl-carrier protein] => Ultra-long-chain di-unsaturated acyl-[acyl-carrier protein]. Ultra-long-chain di-unsaturated acyl-[acyl-carrier protein] + NAD+ <=> Ultra-long-chain di-unsaturated trans-2-enoyl-[acyl-carrier protein] + NADH + H+ (R13273, EC 1.3.1.118). Catalysed by meromycolic acid enoyl-[acyl-carrier protein] reductase: fabI.
* Very-long-chain acyl-CoA => Very-long-chain alpha-carboxyacyl-CoA. ATP + Very-long-chain acyl-CoA + HCO3- <=> ADP + Orthophosphate + Very-long-chain alpha-carboxyacyl-CoA (R13256, EC 6.4.1.-). Catalysed by acetyl-CoA/propionyl-CoA/long-chain acyl-CoA carboxylase, biotin carboxylase, biotin carboxyl carrier protein: CP971_20405; propionyl-CoA/long-chain acyl-CoA carboxylase carboxyl transferase subunit: CP971_20425; acyl-CoA carboxylase epsilon subunit: CP971_20420.
* Apo-[acyl-carrier protein] => Acyl-carrier protein. CoA + Apo-[acyl-carrier protein] <=> Adenosine 3',5'-bisphosphate + Acyl-carrier protein (R01625, EC 2.7.8.7). Catalysed by enterobactin synthetase component D / holo-[acyl-carrier protein] synthase: CP971_29190.

## Other genes on the map
* CP971_08065: acyl carrier protein [K02078]
* CP971_15635: acyl carrier protein [K02078]
* CP971_23205: acyl carrier protein [K02078]
* CP971_30025: acyl carrier protein [K02078]
* CP971_10270: acyl-ACP desaturase [K03921; EC 1.14.19.2, 1.14.19.11, 1.14.19.26]

This pathway is Mycolic acid biosynthesis - Streptomyces viridifaciens.
KEGG pathway svr00074
Class: Metabolism > Lipid metabolism
